Organism: Paenacidovorax monticola. Proteins placed by automatic annotation (unreviewed entries).

Sub-pathway: pyridoxal 5'-phosphate from pyridoxine 5'-phosphate
Step 1 of 1: pyridoxal 5'-phosphate synthase (EC 1.4.3.5). Genes: pdxH (H9L24_04870, A0A7H0HI62)
  pyridoxine 5'-phosphate + O2 = pyridoxal 5'-phosphate + H2O2 [RHEA:15149]
  pyridoxamine 5'-phosphate + O2 + H2O = pyridoxal 5'-phosphate + H2O2 + NH4(+) [RHEA:15817]

Pathway: pyridoxal 5'-phosphate salvage (cofactor metabolism) in Paenacidovorax monticola.
